Organism: Eragrostis curvula
Source: MapMan bin assignment (PLAZA 5.0)

Genes assigned to this bin (1):
- EJB05_34692

MapMan bin: Protein modification > lipidation > glycophosphatidylinositol (GPI) anchor addition > GPI pre-assembly > GPI N-acetylglucosamine transferase complex > component PIG-Q
Identifier: 18.3.4.1.1.5
Parent bin: Protein modification > lipidation > glycophosphatidylinositol (GPI) anchor addition > GPI pre-assembly > GPI N-acetylglucosamine transferase complex
